One subsystem of Path2Models BMID000000140991, a genome-scale metabolic model of Schistosoma mansoni: 5 reactions and 8 genes.
The model assigns no subsystems; reactions are grouped by the KEGG pathway of their KEGG reaction, so a group may be only a fragment of its pathway. Arrows are two-way because the pipeline did not curate directions.

1. 5,10-Methylenetetrahydrofolate:glycine hydroxymethyltransferase, EC 2.1.2.1
   (6R)-5,10-methylenetetrahydrofolate + H2O + glycine <-> L-serine + (6S)-5,6,7,8-tetrahydrofolate  (intracellular)
   Genes: Smp_179710 or Smp_128980 or MetaCyc_SMP_144570_MONOMER or MetaCyc_SMP_179710_MONOMER
   KEGG R00945

2. (5-Glutamyl)-peptide:amino-acid 5-glutamyltransferase, EC 2.3.2.2
   H2O + gamma-Glutamyl-beta-cyanoalanine <-> H(+) + 3-cyano-L-alaninate + L-glutamate  (intracellular)
   Genes: Smp_089100
   KEGG R03970

3. gamma-Glutamyl-beta-aminopropiononitrile amidohydrolase, EC 2.3.2.2
   H2O + gamma-glutamyl-beta-aminopropiononitrile <-> β-aminopropionitrile + L-glutamate  (intracellular)
   Genes: Smp_089100
   KEGG R03971

4. L-Asparagine amidohydrolase, EC 3.5.1.1, 3.5.1.38, 3.5.5.4
   NH4(+) + L-aspartate(1-) <-> L-asparagine zwitterion + H2O  (intracellular)
   Genes: MetaCyc_SMP_153810_MONOMER
   KEGG R00485

5. L-aspartate:ammonia ligase (AMP-forming), EC 6.3.1.1, 6.3.5.4
   H(+) + diphosphate(3-) + AMP + L-asparagine zwitterion <-> NH4(+) + ATP + L-aspartate(1-)  (intracellular)
   Genes: MetaCyc_SMP_133540_MONOMER or MetaCyc_SMP_133560_MONOMER
   KEGG R00483

Genes: Smp_179710, Smp_128980, MetaCyc_SMP_144570_MONOMER, MetaCyc_SMP_179710_MONOMER, Smp_089100, MetaCyc_SMP_153810_MONOMER, MetaCyc_SMP_133540_MONOMER, MetaCyc_SMP_133560_MONOMER

Subsystem: Cyanoamino acid metabolism